Vegfb
Organism: Mus musculus (translated from human by orthology)
Identifier: P49766
Protein name: Vascular endothelial growth factor B

Regulation collected from pathway and interaction resources:
A0A0R4J0A4 acts on Vegfb [BioGRID, CellCall, CellPhoneDB, HINT, HPRD, PhosphoPoint, Wang; PMID 10409677, 20501651, 9751730]
Signalling regulators without a cited paper, each activates Vegfb: Epas1, Ets1, Fos, Hif1a, Jun, Myc, Nfkb1, Rela, Stat1 [Wang]
Epas1 (Endothelial PAS domain-containing protein 1) regulates transcription of Vegfb [PAZAR; PMID 20061373]
Foxm1 induces transcription of Vegfb [TRRUST, DoRothEA confidence D; PMID 21860419]
Foxo3 (Forkhead box protein O3) induces transcription of Vegfb [TRRUST, DoRothEA confidence D; PMID 21860419]
Hdgf (Hepatoma-derived growth factor) induces transcription of Vegfb [TRRUST; PMID 14662017]
Hif1a (Hypoxia-inducible factor 1-alpha) induces transcription of Vegfb [KEGG, TRRUST, DoRothEA confidence A; PMID 21731766]
Tead4 (Transcriptional enhancer factor TEF-3) induces transcription of Vegfb [ExTRI, NTNU.Curated; PMID 21169295]
Wt1 induces transcription of Vegfb [TRRUST, DoRothEA confidence D; PMID 17127464]
Yy1 (Transcriptional repressor protein YY1) induces transcription of Vegfb [TRRUST, DoRothEA confidence D; PMID 20660740]
Binding partners, no direction known: Klhl12 [HuRI, IntAct; PMID 32296183]; Vegfb [DIP, HINT, HPRD; PMID 8702615, 16616187, 18930733, 20501651]